Organism: Thermosulfuriphilus ammonigenes ST65, genome GCF_011207455.1 (Thermodesulfobacteriota); 32 of 33 orthologous groups of one pathway present.

- RplA, Ribosomal protein L1 (COG0081): G4V39_RS03200 (WP_166031567.1, 238 aa)
- RplB, Ribosomal protein L2 (COG0090): G4V39_RS03135 (WP_166031555.1, 273 aa)
- RplC, Ribosomal protein L3 (COG0087): G4V39_RS03150 (WP_246169785.1, 210 aa)
- RplD, Ribosomal protein L4 (COG0088): G4V39_RS03145 (WP_166031557.1, 208 aa)
- RplE, Ribosomal protein L5 (COG0094): G4V39_RS03090 (WP_166031547.1, 179 aa)
- RplF, Ribosomal protein L6P/L9E (COG0097): G4V39_RS03075 (WP_166031544.1, 188 aa)
- RplI, Ribosomal protein L9 (COG0359): G4V39_RS06980 (WP_166032240.1, 148 aa)
- RplJ, Ribosomal protein L10 (COG0244): G4V39_RS03195 (WP_166031566.1, 177 aa)
- RplK, Ribosomal protein L11 (COG0080): G4V39_RS03205 (WP_166031568.1, 141 aa)
- RplL, Ribosomal protein L7/L12 (COG0222): G4V39_RS03190 (WP_166031565.1, 129 aa)
- RplM, Ribosomal protein L13 (COG0102): G4V39_RS01875 (WP_166031318.1, 142 aa)
- RplN, Ribosomal protein L14 (COG0093): G4V39_RS03100 (WP_166031549.1, 122 aa)
- RplO, Ribosomal protein L15 (COG0200): G4V39_RS03055 (WP_220126068.1, 151 aa)
- RplP, Ribosomal protein L16/L10AE (COG0197): G4V39_RS03115 (WP_166031552.1, 138 aa)
- RplR, Ribosomal protein L18 (COG0256): G4V39_RS03070 (WP_166031543.1, 125 aa)
- RplS, Ribosomal protein L19 (COG0335): G4V39_RS09240 (WP_166032657.1, 115 aa)
- RplT, Ribosomal protein L20 (COG0292): G4V39_RS09135 (WP_166032639.1, 119 aa)
- RplU, Ribosomal protein L21 (COG0261): G4V39_RS09745 (WP_166032750.1, 104 aa)
- RplV, Ribosomal protein L22 (COG0091): G4V39_RS03125 (WP_166033048.1, 110 aa)
- RplW, Ribosomal protein L23 (COG0089): G4V39_RS03140 (WP_166031556.1, 96 aa)
- RplX, Ribosomal protein L24 (COG0198): G4V39_RS03095 (WP_166031548.1, 110 aa)
- RplY, Ribosomal protein L25 (general stress protein Ctc) (COG1825): G4V39_RS08905 (WP_166032599.1, 214 aa)
- RpmA, Ribosomal protein L27 (COG0211): G4V39_RS09750 (WP_166032751.1, 95 aa)
- RpmB, Ribosomal protein L28 (COG0227): G4V39_RS03675 (WP_166031647.1, 63 aa)
- RpmC, Ribosomal protein L29 (COG0255): G4V39_RS03110 (WP_166031551.1, 65 aa)
- RpmD, Ribosomal protein L30/L7E (COG1841): G4V39_RS03060 (WP_166031542.1, 61 aa)
- RpmE, Ribosomal protein L31 (COG0254): G4V39_RS09355 (WP_166032679.1, 73 aa)
- RpmF, Ribosomal protein L32 (COG0333): G4V39_RS07870 (WP_166032408.1, 62 aa)
- RpmG, Ribosomal protein L33 (COG0267): G4V39_RS03225 (WP_166031571.1, 56 aa)
- RpmH, Ribosomal protein L34 (COG0230): G4V39_RS07860 (WP_166032406.1, 44 aa)
- RpmI, Ribosomal protein L35 (COG0291): G4V39_RS09140 (WP_166032640.1, 68 aa)
- RpmJ, Ribosomal protein L36 (COG0257): G4V39_RS03030 (WP_166031537.1, 37 aa)
Not found in this genome: RplQ (COG0203)

Pathway or system: Ribosome 50S subunit.
